Organism: Calditerricola satsumensis. Proteins placed by automatic annotation (unreviewed entries).

Sub-pathway: 7,8-dihydroneopterin triphosphate from GTP
Step 1 of 1: GTP cyclohydrolase I (EC 3.5.4.16). Genes: folE (GCM10007043_04630, A0A8J3B3Y3)
  GTP + H2O = 7,8-dihydroneopterin 3'-triphosphate + formate + H(+) [RHEA:17473]

Pathway: 7,8-dihydroneopterin triphosphate biosynthesis (cofactor biosynthesis) in Calditerricola satsumensis.
